Streptomycin biosynthesis in Sphingobacterium sp. 21
Subsystem of KBase model GCF_000192845.1, a genome-scale metabolic model of Sphingobacterium sp. 21. It holds 7 reactions and 18 genes.
The model file names no subsystems; reactions are grouped by the subsystem or pathway that their identifiers have in BiGG, VMH, KEGG or MetaCyc, so a group may be only a fragment of its pathway.

1. dTTP:alpha-D-glucose-1-phosphate thymidylyltransferase, EC 2.7.7.24
   Glucose-1-phosphate + TTP <=> PPi + dTDPglucose  (cytosol)
   Genes: SPH21_RS15150 and SPH21_RS08680
   KEGG R02328

2. dTDPglucose 4,6-hydro-lyase, EC 4.2.1.46
   dTDPglucose => H2O + dTDP-4-oxo-6-deoxy-D-glucose  (cytosol)
   Genes: SPH21_RS05160
   KEGG R06513

3. dTDP-4-dehydro-6-deoxy-D-glucose 3,5-epimerase, EC 5.1.3.13
   dTDP-4-oxo-6-deoxy-D-glucose <=> dTDP-4-oxo-L-rhamnose  (cytosol)
   Genes: SPH21_RS07750
   KEGG R06514

4. dTDP-6-deoxy-L-mannose:NADP+ 4-oxidoreductase, EC 1.1.1.133
   NADP + dTDP-rhamnose <=> NADPH + H+ + dTDP-4-oxo-L-rhamnose  (cytosol)
   Genes: SPH21_RS10265 and SPH21_RS11300
   KEGG R02777

5. 1D-myo-Inositol 3-phosphate phosphohydrolase, EC 3.1.3.25
   H2O + Inositol 3-phosphate => Phosphate + L-Inositol  (cytosol)
   Genes: SPH21_RS18035
   KEGG R01187

6. myo-Inositol:NAD+ 2-oxidoreductase, EC 1.1.1.18
   NAD + L-Inositol <=> NADH + H+ + 2-Inosose  (cytosol)
   Genes: SPH21_RS08210 and SPH21_RS02235 and SPH21_RS02770 and SPH21_RS02885 and SPH21_RS14140 and SPH21_RS25080 and SPH21_RS02290 and SPH21_RS13630
   KEGG R01183

7. ATP:D-glucose 6-phosphotransferase, EC 2.7.1.1, 2.7.1.2
   ATP + D-Glucose <=> ADP + H+ + D-glucose-6-phosphate  (cytosol)
   Genes: SPH21_RS25180 and SPH21_RS11090 and SPH21_RS15585
   KEGG R00299

Genes: SPH21_RS07750, SPH21_RS05160, SPH21_RS08210, SPH21_RS02235, SPH21_RS02770, SPH21_RS02885, SPH21_RS14140, SPH21_RS25080, SPH21_RS02290, SPH21_RS13630, SPH21_RS15150, SPH21_RS08680, SPH21_RS18035, SPH21_RS25180, SPH21_RS11090, SPH21_RS15585, SPH21_RS10265, SPH21_RS11300